Dellaglioa kimchii P0083
========================

Carbohydrate-active enzymes of this genome, by CAZy family (locus or protein name [GenBank protein]).
Taxonomy ID: 3344667
Lineage: cellular organisms; Bacteria; Bacillati; Bacillota; Bacilli; Lactobacillales; Lactobacillaceae; Dellaglioa
Glycoside Hydrolases (GH) in 17 proteins; GlycosylTransferases (GT) in 14 proteins; Carbohydrate Esterases (CE) in 1 proteins; Carbohydrate-Binding Modules (CBM) in 6 proteins

GH1
  ACE83Q_00005 [XLP63506.1]
  ACE83Q_07485 [XLP63503.1]
  ACE83Q_05500 [XLP63144.1]
  ACE83Q_07315 [XLP63472.1]
GH2
  ACE83Q_07230 [XLP63456.1]
GH13
  ACE83Q_05255 (TreC) [XLP63099.1]
GH25
  ACE83Q_01010 [XLP63694.1]
GH32
  ACE83Q_05735 [XLP63188.1]
GH38
  ACE83Q_04900 [XLP63033.1]
GH43+CBM91
  ACE83Q_05620 [XLP63166.1]
  ACE83Q_05640 [XLP63170.1]
GH73
  ACE83Q_07395 [XLP63486.1]
  ACE83Q_00210 [XLP63543.1]
GH91
  ACE83Q_05725 [XLP63186.1]
GH125
  ACE83Q_04905 [XLP63034.1]
GH170
  ACE83Q_05310 [XLP63110.1]
  ACE83Q_03395 [XLP64139.1]
GT2
  ACE83Q_06205 [XLP63275.1]
  ACE83Q_00275 [XLP63555.1]
  ACE83Q_00065 [XLP63516.1]
  ACE83Q_00145 [XLP63532.1]
GT4
  ACE83Q_00345 [XLP63569.1]
  ACE83Q_00350 [XLP63570.1]
  ACE83Q_00130 [XLP63529.1]
GT26
  ACE83Q_04615 [XLP62985.1]
GT28
  ACE83Q_01475 (MurG) [XLP63778.1]
GT51
  ACE83Q_03360 [XLP64132.1]
  ACE83Q_00915 [XLP63676.1]
  ACE83Q_02555 [XLP63982.1]
GT119
  ACE83Q_01615 [XLP63805.1]
  ACE83Q_01175 [XLP63723.1]
CE9
  ACE83Q_04630 (NagA) [XLP64236.1]
CBM50
  ACE83Q_06220 [XLP63278.1]
  ACE83Q_00300 [XLP63560.1]
  ACE83Q_00295 [XLP63559.1]
CBM50+CBM50+CBM50
  ACE83Q_05980 [XLP63236.1]